One subsystem of AGORA2 Paeniclostridium sordellii R26833, a genome-scale metabolic model of Paeniclostridium sordellii R26833, version 2.01: 9 reactions and 11 genes.
Reactions are grouped by the subsystem they have in other AGORA2 strains.

- 5-amino-1-(5-phospho-D-ribosyl)imidazole-4-carboxylate + H+ → 5-amino-1-(5-phospho-D-ribosyl)imidazole + CO2 in the cytoplasm. 5aizc decarboxylase (EC 4.1.1.21), encoded by (unknown gene and Paeniclostridium_sordellii_R26833__.RAST.CDS.3203) or Paeniclostridium_sordellii_R26833__.RAST.CDS.3203.
- Adenosine + H2O + H+ → Inosine + Ammonium in the cytoplasm. Adenosine Deaminase (EC 3.5.4.4), encoded by Paeniclostridium_sordellii_R26833__.RAST.CDS.633 or Paeniclostridium_sordellii_R26833__.RAST.CDS.139.
- Inosine + phosphate ⇌ Hypoxanthine + alpha-D-Ribose 1-phosphate in the cytoplasm. Purine-Nucleoside Phosphorylase (Inosine) (EC 2.4.2.1, 2.4.2.15), encoded by Paeniclostridium_sordellii_R26833__.RAST.CDS.1523 or Paeniclostridium_sordellii_R26833__.RAST.CDS.2266 or Paeniclostridium_sordellii_R26833__.RAST.CDS.526 or Paeniclostridium_sordellii_R26833__.RAST.CDS.718.
- Deoxyinosine + phosphate ⇌ 2-Deoxy-D-ribose 1-phosphate + Hypoxanthine in the cytoplasm. Purine-Nucleoside Phosphorylase (Deoxyinosine) (EC 2.4.2.1, 2.4.2.4), encoded by Paeniclostridium_sordellii_R26833__.RAST.CDS.718 or Paeniclostridium_sordellii_R26833__.RAST.CDS.526 or Paeniclostridium_sordellii_R26833__.RAST.CDS.2266 or Paeniclostridium_sordellii_R26833__.RAST.CDS.1523.
- 2-deoxyadenosine + phosphate ⇌ 2-Deoxy-D-ribose 1-phosphate + Adenine in the cytoplasm. Purine-Nucleoside Phosphorylase (Deoxyadenosine) (EC 2.4.2.1), encoded by Paeniclostridium_sordellii_R26833__.RAST.CDS.1523 or Paeniclostridium_sordellii_R26833__.RAST.CDS.718 or Paeniclostridium_sordellii_R26833__.RAST.CDS.526 or Paeniclostridium_sordellii_R26833__.RAST.CDS.2266.
- Deoxyguanosine + phosphate ⇌ 2-Deoxy-D-ribose 1-phosphate + Guanine in the cytoplasm. Purine-Nucleoside Phosphorylase (Deoxyguanosine) (EC 2.4.2.1, 2.4.2.4), encoded by Paeniclostridium_sordellii_R26833__.RAST.CDS.2266 or Paeniclostridium_sordellii_R26833__.RAST.CDS.718 or Paeniclostridium_sordellii_R26833__.RAST.CDS.526 or Paeniclostridium_sordellii_R26833__.RAST.CDS.1523.
- Guanine + H2O + H+ → Ammonium + Xanthine in the cytoplasm. Guanine Deaminase (EC 3.5.4.3), encoded by Paeniclostridium_sordellii_R26833__.RAST.CDS.1029.
- Diphosphate + Xanthosine 5-phosphate ⇌ 5-Phospho-alpha-D-ribose 1-diphosphate + Xanthine in the cytoplasm. Xanthine phosphoribosyltransferase, reversible (EC 2.4.2.22, 2.4.2.8), encoded by Paeniclostridium_sordellii_R26833__.RAST.CDS.2892 or Paeniclostridium_sordellii_R26833__.RAST.CDS.2412 or Paeniclostridium_sordellii_R26833__.RAST.CDS.2052.
- Guanosine + phosphate ⇌ Guanine + alpha-D-Ribose 1-phosphate in the cytoplasm. Purine-Nucleoside Phosphorylase (Guanosine) (EC 2.4.2.1, 2.4.2.15), encoded by Paeniclostridium_sordellii_R26833__.RAST.CDS.718 or Paeniclostridium_sordellii_R26833__.RAST.CDS.526 or Paeniclostridium_sordellii_R26833__.RAST.CDS.2266 or Paeniclostridium_sordellii_R26833__.RAST.CDS.1523.

Subsystem: Purine catabolism